SLC25A12: predicted functional interactions
Reactome functional interaction network. Organism: Homo sapiens.

SLC25A12 has a predicted functional interaction (classifier score) with NDUFB10 (0.89), NDUFS1 (0.91), SLC25A13 (0.96), SLC25A24 (0.89).